Pathway: Sulfur metabolism - Centruroides vittatus (striped bark scorpion)
KEGG pathway cvs00920
Organism: Centruroides vittatus (striped bark scorpion) (Eukaryotes > Animals > other Arthropods > Chelicerates)
Genes are placed on KEGG's reference pathway by orthology. The organism may not use every step.
Only part of this genome's gene assignments is listed here.
Class: Metabolism > Energy metabolism

[Reactions]
Sulfate <=> Adenylyl sulfate. ATP + Sulfate <=> Diphosphate + Adenylyl sulfate (R00529, EC 2.7.7.4). Catalysed by 3'-phosphoadenosine 5'-phosphosulfate synthase: Papss (136987886).
Adenylyl sulfate => 3'-Phosphoadenylyl sulfate. ATP + Adenylyl sulfate <=> ADP + 3'-Phosphoadenylyl sulfate (R00509, EC 2.7.1.25). Catalysed by 3'-phosphoadenosine 5'-phosphosulfate synthase: Papss.
3'-Phosphoadenylyl sulfate => Adenylyl sulfate. 3'-Phosphoadenylyl sulfate + H2O <=> Adenylyl sulfate + Orthophosphate (R00508, EC 3.1.3.7). Catalysed by 3'(2'), 5'-bisphosphate nucleotidase: 136970174; Golgi-resident PAP phosphatase: 136970552.
Hydrogen sulfide => S-Sulfanylglutathione. Hydrogen sulfide + Glutathione + Quinone <=> S-Sulfanylglutathione + Hydroquinone (R11929, EC 1.8.5.8). Catalysed by eukaryotic sulfide quinone oxidoreductase: Sqor (136986047).
S-Sulfanylglutathione => Sulfite. S-Sulfanylglutathione + Oxygen + H2O <=> Glutathione + Sulfite (R08678, EC 1.13.11.18). Catalysed by sulfur dioxygenase: 136989519.
Methanethiol => Hydrogen sulfide. Methanethiol + Oxygen + H2O <=> Hydrogen sulfide + Formaldehyde + Hydrogen peroxide (R01851, EC 1.8.3.4). Catalysed by methanethiol oxidase: 136968172.
